A KEGG organism pathway
Organism: Hymenobacter yonginensis (Prokaryotes > Bacteria > Bacteroidota > Hymenobacter)
Projected from a reference pathway through KEGG orthologs, so not all of it need apply to this organism.

[Reaction sequence 1]
1) Pimeloyl-[acyl-carrier protein] => 8-Amino-7-oxononanoate. Pimeloyl-[acyl-carrier protein] + L-Alanine <=> 8-Amino-7-oxononanoate + Acyl-carrier protein + CO2 (R10124, EC 2.3.1.47). Catalysed by 8-amino-7-oxononanoate synthase: O9Z63_04070.
2) New starting compound: Pimeloyl-CoA => 8-Amino-7-oxononanoate. Pimeloyl-CoA + L-Alanine <=> 8-Amino-7-oxononanoate + CoA + CO2 (R03210, EC 2.3.1.47). Catalysed by 8-amino-7-oxononanoate synthase: O9Z63_04070.
3) 8-Amino-7-oxononanoate => 7,8-Diaminononanoate. S-Adenosyl-L-methionine + 8-Amino-7-oxononanoate <=> S-Adenosyl-4-methylthio-2-oxobutanoate + 7,8-Diaminononanoate (R03231, EC 2.6.1.62). Catalysed by adenosylmethionine---8-amino-7-oxononanoate aminotransferase: bioA (O9Z63_04055).
4) 7,8-Diaminononanoate => Dethiobiotin. ATP + 7,8-Diaminononanoate + CO2 <=> ADP + Orthophosphate + Dethiobiotin (R03182, EC 6.3.3.3). Catalysed by dethiobiotin synthetase: bioD (O9Z63_04060).
5) Dethiobiotin => Biotin. Dethiobiotin + Sulfur donor + 2 S-Adenosyl-L-methionine + 2 e- + 2 H+ <=> Biotin + 2 L-Methionine + 2 5'-Deoxyadenosine (R01078, EC 2.8.1.6). Catalysed by biotin synthase: bioB (O9Z63_04080).

[Reaction sequence 2 (genes listed for only part of it)]
1) Malonyl-[acyl-carrier protein] => Malonyl-[acp] methyl ester. Reaction R09543. No gene is listed for this step.
2) Malonyl-[acp] methyl ester => 3-Ketoglutaryl-[acp] methyl ester. Malonyl-[acp] methyl ester + Malonyl-[acyl-carrier protein] <=> 3-Ketoglutaryl-[acp] methyl ester + CO2 + Acyl-carrier protein (R10115, EC 2.3.1.179). Catalysed by 3-oxoacyl-[acyl-carrier-protein] synthase II: fabF (O9Z63_01365).
3) 3-Ketoglutaryl-[acp] methyl ester => 3-Hydroxyglutaryl-[acp] methyl ester. 3-Ketoglutaryl-[acp] methyl ester + NADPH + H+ <=> 3-Hydroxyglutaryl-[acp] methyl ester + NADP+ (R10116, EC 1.1.1.100). Catalysed by 3-oxoacyl-[acyl-carrier protein] reductase: fabG (O9Z63_02715), O9Z63_15775, O9Z63_18115.
4) 3-Hydroxyglutaryl-[acp] methyl ester => Enoylglutaryl-[acp] methyl ester. Reaction R10117. No gene is listed for this step.
5) Enoylglutaryl-[acp] methyl ester => Glutaryl-[acp] methyl ester. Enoylglutaryl-[acp] methyl ester + NADPH + H+ <=> Glutaryl-[acp] methyl ester + NADP+ (R10118, EC 1.3.1.10). Catalysed by enoyl-[acyl-carrier protein] reductase I: O9Z63_01940.
6) Glutaryl-[acp] methyl ester => 3-Ketopimeloyl-[acp] methyl ester. Glutaryl-[acp] methyl ester + Malonyl-[acyl-carrier protein] <=> 3-Ketopimeloyl-[acp] methyl ester + CO2 + Acyl-carrier protein (R10119, EC 2.3.1.179). Catalysed by 3-oxoacyl-[acyl-carrier-protein] synthase II: fabF.
7) 3-Ketopimeloyl-[acp] methyl ester => 3-Hydroxypimeloyl-[acp] methyl ester. 3-Ketopimeloyl-[acp] methyl ester + NADPH + H+ <=> 3-Hydroxypimeloyl-[acp] methyl ester + NADP+ (R10120, EC 1.1.1.100). Catalysed by 3-oxoacyl-[acyl-carrier protein] reductase: fabG, O9Z63_15775, O9Z63_18115.
8) 3-Hydroxypimeloyl-[acp] methyl ester => Enoylpimeloyl-[acp] methyl ester. Reaction R10121. No gene is listed for this step.
9) Enoylpimeloyl-[acp] methyl ester => Pimeloyl-[acyl-carrier protein] methyl ester. Enoylpimeloyl-[acp] methyl ester + NADPH + H+ <=> Pimeloyl-[acyl-carrier protein] methyl ester + NADP+ (R10122, EC 1.3.1.10). Catalysed by enoyl-[acyl-carrier protein] reductase I: O9Z63_01940.
10) Pimeloyl-[acyl-carrier protein] methyl ester => Pimeloyl-[acyl-carrier protein]. Reaction R09725. No gene is listed for this step.

[Further reactions]
  8-Amino-7-(carboxyamino)nonanoate => Dethiobiotin. 8-Amino-7-(carboxyamino)nonanoate + ATP <=> Dethiobiotin + ADP + Orthophosphate (R12934, EC 6.3.3.3). Catalysed by dethiobiotin synthetase: bioD.
  Biotin => Biotinyl-5'-AMP. ATP + Biotin <=> Diphosphate + Biotinyl-5'-AMP (R01074, EC 6.3.4.15). Catalysed by BirA family transcriptional regulator, biotin operon repressor / biotin---[acetyl-CoA-carboxylase] ligase: O9Z63_13230.
  Biotinyl-5'-AMP => Holo-[carboxylase]. Biotinyl-5'-AMP + Apo-[carboxylase] <=> AMP + Holo-[carboxylase] (R05145, EC 6.3.4.15). Catalysed by BirA family transcriptional regulator, biotin operon repressor / biotin---[acetyl-CoA-carboxylase] ligase: O9Z63_13230.

The pathway described above: Biotin metabolism - Hymenobacter yonginensis
KEGG pathway hyk00780
Class: Metabolism > Metabolism of cofactors and vitamins

[Modules complete in this genome]
  Biotin biosynthesis, pimeloyl-ACP/CoA => biotin (M00123)
